Organism: Glycine soja
Source: PlantRegMap
Method: promoter motif matches that lie in conserved elements or pass the FunTFBS conservation filter

Targets with a functional binding site (FunTFBS) (17):
glysoja_014205, glysoja_035054, glysoja_011486, glysoja_030232, glysoja_009279, glysoja_012812, glysoja_045445, glysoja_002442, glysoja_002569, glysoja_036920, glysoja_007661, glysoja_046377, glysoja_048095, glysoja_045518, glysoja_038541, glysoja_039260, glysoja_000270

Targets with a motif in a conserved element (165):
glysoja_000506, glysoja_000737, glysoja_000858, glysoja_001116, glysoja_001296, glysoja_001465, glysoja_001666, glysoja_001728, glysoja_002164, glysoja_002293, glysoja_002386, glysoja_002542, glysoja_002595, glysoja_002809, glysoja_002816, glysoja_002912, glysoja_003038, glysoja_003055, glysoja_003057, glysoja_003282, glysoja_003344, glysoja_003510, glysoja_003652, glysoja_003780, glysoja_003782,
glysoja_003813, glysoja_003943, glysoja_004043, glysoja_004302, glysoja_004905, glysoja_005338, glysoja_005434, glysoja_005593, glysoja_005692, glysoja_006238, glysoja_007212, glysoja_007547, glysoja_007691, glysoja_008391, glysoja_009042, glysoja_009232, glysoja_010141, glysoja_010223, glysoja_010584, glysoja_010690, glysoja_011318, glysoja_012187, glysoja_012305, glysoja_012349, glysoja_012767,
glysoja_012983, glysoja_013153, glysoja_013383, glysoja_013592, glysoja_013667, glysoja_014118, glysoja_014383, glysoja_014699, glysoja_015153, glysoja_015335, glysoja_015785, glysoja_016205, glysoja_016286, glysoja_016529, glysoja_016781, glysoja_016876, glysoja_017132, glysoja_017410, glysoja_017477, glysoja_017892, glysoja_018011, glysoja_018181, glysoja_018422, glysoja_018775, glysoja_018892,
glysoja_019151, glysoja_019422, glysoja_019437, glysoja_020079, glysoja_020346, glysoja_020380, glysoja_020469, glysoja_020638, glysoja_020733, glysoja_020932, glysoja_021185, glysoja_021510, glysoja_021596, glysoja_021597, glysoja_021808, glysoja_021910, glysoja_022008, glysoja_022950, glysoja_023595, glysoja_023867, glysoja_024236, glysoja_024507, glysoja_024626, glysoja_025130, glysoja_025137,
glysoja_025374, glysoja_025579, glysoja_025634, glysoja_026865, glysoja_027261, glysoja_027945, glysoja_028020, glysoja_028381, glysoja_028397, glysoja_028787, glysoja_029113, glysoja_030766, glysoja_031026, glysoja_031190, glysoja_031227, glysoja_031677, glysoja_031751, glysoja_031858, glysoja_032228, glysoja_032434, glysoja_033046, glysoja_034295, glysoja_034744, glysoja_035180, glysoja_035806,
glysoja_036060, glysoja_036275, glysoja_036317, glysoja_036933, glysoja_037077, glysoja_037181, glysoja_037933, glysoja_037998, glysoja_038163, glysoja_038557, glysoja_038690, glysoja_039269, glysoja_039371, glysoja_039391, glysoja_039538, glysoja_039723, glysoja_040450, glysoja_041159, glysoja_041578, glysoja_042973, glysoja_043226, glysoja_043231, glysoja_043616, glysoja_043694, glysoja_043695,
glysoja_043894, glysoja_044402, glysoja_044623, glysoja_045214, glysoja_045228, glysoja_045973, glysoja_046704, glysoja_046961, glysoja_047266, glysoja_047286, glysoja_048363, glysoja_048696, glysoja_048848, glysoja_048900, glysoja_049121

Regulon: glysoja_043142 targets
